Gluconeogenesis in Nocardioides caeni

Class: Carbohydrate biosynthesis. Proteins placed by automatic annotation (unreviewed entries).

Member: phosphoenolpyruvate carboxykinase (GTP) (EC 4.1.1.32). Genes: pckG (E9934_13030, A0A4S8N575)
  oxaloacetate + GTP = phosphoenolpyruvate + GDP + CO2 [RHEA:10388]
Member: fructose-bisphosphatase (EC 3.1.3.11). Genes: glpX (E9934_07685, A0A4S8NDL0)
  beta-D-fructose 1,6-bisphosphate + H2O = beta-D-fructose 6-phosphate + phosphate [RHEA:11064]
Member: glucose-6-phosphate isomerase (EC 5.3.1.9). Genes: pgi (E9934_09635, A0A4S8NA54)
  alpha-D-glucose 6-phosphate = beta-D-fructose 6-phosphate [RHEA:11816]
Member: triose-phosphate isomerase (EC 5.3.1.1). Genes: tpiA (E9934_09665, A0A4S8NBH3)
  D-glyceraldehyde 3-phosphate = dihydroxyacetone phosphate [RHEA:18585]
Member: pyruvate carboxylase (EC 6.4.1.1). Genes: E9934_18610 (A0A4S8MZH6)
  hydrogencarbonate + pyruvate + ATP = oxaloacetate + ADP + phosphate + H(+) [RHEA:20844]
